Peptidoglycan biosynthesis - Peptoniphilus sp. ING2-D1G
KEGG pathway ped00550
Organism: Peptoniphilus sp. ING2-D1G (Prokaryotes > Bacteria > other Bacillota > Peptoniphilus)
Derived from the reference map by orthology, which does not show that the pathway is active here.
Class: Metabolism > Glycan biosynthesis and metabolism

Peptidoglycan is a macromolecule made of long aminosugar strands cross-linked by short peptides. It forms the cell wall in bacteria surrounding the cytoplasmic membrane. The glycan strands are typically comprised of repeating N-acetylglucosamine (GlcNAc) and N-acetylmuramic acid (MurNAc) disaccharides. Each MurNAc is linked to a peptide of three to five amino acid residues. Disaccharide subunits are first assembled on the cytoplasmic side of the bacterial membrane on a polyisoprenoid anchor (lipid I and II). Polymerization of disaccharide subunits by transglycosylases and cross-linking of glycan strands by transpeptidases occur on the other side of the membrane. Bacterial cell wall biosynthesis inhibitors form a major class of antibiotics.

## Reactions
  UDP-N-acetyl-alpha-D-glucosamine => UDP-N-acetyl-3-(1-carboxyvinyl)-D-glucosamine. Phosphoenolpyruvate + UDP-N-acetyl-alpha-D-glucosamine <=> UDP-N-acetyl-3-(1-carboxyvinyl)-D-glucosamine + Orthophosphate (R00660, EC 2.5.1.7). Catalysed by UDP-N-acetylglucosamine 1-carboxyvinyltransferase: murA1 (ING2D1G_1283).
  UDP-N-acetyl-3-(1-carboxyvinyl)-D-glucosamine => UDP-N-acetylmuramate. UDP-N-acetylmuramate + NAD+ <=> UDP-N-acetyl-3-(1-carboxyvinyl)-D-glucosamine + NADH + H+ (R03191, EC 1.3.1.98). Catalysed by UDP-N-acetylmuramate dehydrogenase: murB (ING2D1G_1397).
  UDP-N-acetylmuramate => UDP-N-acetylmuramoyl-L-alanine. ATP + UDP-N-acetylmuramate + L-Alanine <=> ADP + Orthophosphate + UDP-N-acetylmuramoyl-L-alanine (R03193, EC 6.3.2.8). Catalysed by UDP-N-acetylmuramate--alanine ligase: murC (ING2D1G_0823).
  UDP-N-acetylmuramoyl-L-alanine => UDP-N-acetylmuramoyl-L-alanyl-D-glutamate. ATP + UDP-N-acetylmuramoyl-L-alanine + D-Glutamate <=> ADP + Orthophosphate + UDP-N-acetylmuramoyl-L-alanyl-D-glutamate (R02783, EC 6.3.2.9). Catalysed by UDP-N-acetylmuramoylalanine--D-glutamate ligase: murD (ING2D1G_0577).
  UDP-N-acetylmuramoyl-L-alanyl-gamma-D-glutamyl-L-lysine + D-Alanyl-D-alanine => UDPMurNAc(oyl-L-Ala-D-gamma-Glu-L-Lys-D-Ala-D-Ala). ATP + UDP-N-acetylmuramoyl-L-alanyl-gamma-D-glutamyl-L-lysine + D-Alanyl-D-alanine <=> ADP + Orthophosphate + UDPMurNAc(oyl-L-Ala-D-gamma-Glu-L-Lys-D-Ala-D-Ala) (R04573, EC 6.3.2.10). Catalysed by UDP-N-acetylmuramoyl-tripeptide--D-alanyl-D-alanine ligase: ING2D1G_0419.
  UDPMurNAc(oyl-L-Ala-D-gamma-Glu-L-Lys-D-Ala-D-Ala) + di-trans,poly-cis-Undecaprenyl phosphate => MurAc(oyl-L-Ala-D-gamma-Glu-L-Lys-D-Ala-D-Ala)-diphospho-undecaprenol. UDPMurNAc(oyl-L-Ala-D-gamma-Glu-L-Lys-D-Ala-D-Ala) + di-trans,poly-cis-Undecaprenyl phosphate <=> UMP + MurAc(oyl-L-Ala-D-gamma-Glu-L-Lys-D-Ala-D-Ala)-diphospho-undecaprenol (R05629, EC 2.7.8.13). Catalysed by phospho-N-acetylmuramoyl-pentapeptide-transferase: mraY (ING2D1G_0576).
  MurAc(oyl-L-Ala-D-gamma-Glu-L-Lys-D-Ala-D-Ala)-diphospho-undecaprenol => Undecaprenyl-diphospho-N-acetylmuramoyl-(N-acetylglucosamine)-L-alanyl-gamma-D-glutamyl-L-lysyl-D-alanyl-D-alanine. MurAc(oyl-L-Ala-D-gamma-Glu-L-Lys-D-Ala-D-Ala)-diphospho-undecaprenol + UDP-N-acetyl-alpha-D-glucosamine <=> Undecaprenyl-diphospho-N-acetylmuramoyl-(N-acetylglucosamine)-L-alanyl-gamma-D-glutamyl-L-lysyl-D-alanyl-D-alanine + UDP (R05662, EC 2.4.1.227). Catalysed by UDP-N-acetylglucosamine--N-acetylmuramyl-(pentapeptide) pyrophosphoryl-undecaprenol N-acetylglucosamine transferase: murG (ING2D1G_0579).
  UDP-N-acetylmuramoyl-L-alanyl-D-glutamate => UDP-N-acetylmuramoyl-L-alanyl-gamma-D-glutamyl-meso-2,6-diaminopimelate. ATP + UDP-N-acetylmuramoyl-L-alanyl-D-glutamate + meso-2,6-Diaminoheptanedioate <=> ADP + Orthophosphate + UDP-N-acetylmuramoyl-L-alanyl-gamma-D-glutamyl-meso-2,6-diaminopimelate (R02788, EC 6.3.2.13). Catalysed by UDP-N-acetylmuramoyl-L-alanyl-D-glutamate--2,6-diaminopimelate ligase: ING2D1G_0876.
  UDP-N-acetylmuramoyl-L-alanyl-gamma-D-glutamyl-meso-2,6-diaminopimelate + D-Alanyl-D-alanine => UDP-N-acetylmuramoyl-L-alanyl-D-glutamyl-6-carboxy-L-lysyl-D-alanyl-D-alanine. ATP + UDP-N-acetylmuramoyl-L-alanyl-gamma-D-glutamyl-meso-2,6-diaminopimelate + D-Alanyl-D-alanine <=> ADP + Orthophosphate + UDP-N-acetylmuramoyl-L-alanyl-D-glutamyl-6-carboxy-L-lysyl-D-alanyl-D-alanine (R04617, EC 6.3.2.10). Catalysed by UDP-N-acetylmuramoyl-tripeptide--D-alanyl-D-alanine ligase: ING2D1G_0419.
  UDP-N-acetylmuramoyl-L-alanyl-D-glutamyl-6-carboxy-L-lysyl-D-alanyl-D-alanine + di-trans,poly-cis-Undecaprenyl phosphate => Undecaprenyl-diphospho-N-acetylmuramoyl-L-alanyl-D-glutamyl-meso-2,6-diaminopimeloyl-D-alanyl-D-alanine. UDP-N-acetylmuramoyl-L-alanyl-D-glutamyl-6-carboxy-L-lysyl-D-alanyl-D-alanine + di-trans,poly-cis-Undecaprenyl phosphate <=> UMP + Undecaprenyl-diphospho-N-acetylmuramoyl-L-alanyl-D-glutamyl-meso-2,6-diaminopimeloyl-D-alanyl-D-alanine (R05630, EC 2.7.8.13). Catalysed by phospho-N-acetylmuramoyl-pentapeptide-transferase: mraY.
  Undecaprenyl-diphospho-N-acetylmuramoyl-L-alanyl-D-glutamyl-meso-2,6-diaminopimeloyl-D-alanyl-D-alanine => Undecaprenyl-diphospho-N-acetylmuramoyl-(N-acetylglucosamine)-L-alanyl-D-glutamyl-meso-2,6-diaminopimeloyl-D-alanyl-D-alanine. Undecaprenyl-diphospho-N-acetylmuramoyl-L-alanyl-D-glutamyl-meso-2,6-diaminopimeloyl-D-alanyl-D-alanine + UDP-N-acetyl-alpha-D-glucosamine <=> Undecaprenyl-diphospho-N-acetylmuramoyl-(N-acetylglucosamine)-L-alanyl-D-glutamyl-meso-2,6-diaminopimeloyl-D-alanyl-D-alanine + UDP (R05032, EC 2.4.1.227). Catalysed by UDP-N-acetylglucosamine--N-acetylmuramyl-(pentapeptide) pyrophosphoryl-undecaprenol N-acetylglucosamine transferase: murG.
  UDP-N-acetyl-3-(1-carboxyvinyl)-D-glucosamine => UDP-N-acetylmuramate. UDP-N-acetylmuramate + NADP+ <=> UDP-N-acetyl-3-(1-carboxyvinyl)-D-glucosamine + NADPH + H+ (R03192, EC 1.3.1.98). Catalysed by UDP-N-acetylmuramate dehydrogenase: murB.
  D-Alanine <=> D-Alanyl-D-alanine. ATP + 2 D-Alanine <=> ADP + Orthophosphate + D-Alanyl-D-alanine (R01150, EC 6.3.2.4). Catalysed by D-alanine-D-alanine ligase: ddl (ING2D1G_0420).
  trans,trans-Farnesyl diphosphate => di-trans,poly-cis-Undecaprenyl diphosphate. trans,trans-Farnesyl diphosphate + 8 Isopentenyl diphosphate <=> di-trans,poly-cis-Undecaprenyl diphosphate + 8 Diphosphate (R06447, EC 2.5.1.31). Catalysed by undecaprenyl diphosphate synthase: uppS (ING2D1G_0861).
  di-trans,poly-cis-Undecaprenyl diphosphate => di-trans,poly-cis-Undecaprenyl phosphate. di-trans,poly-cis-Undecaprenyl diphosphate + H2O <=> di-trans,poly-cis-Undecaprenyl phosphate + Orthophosphate (R05627, EC 3.6.1.27). Catalysed by undecaprenyl-diphosphatase: ING2D1G_0123.

## Other genes on the map
  ING2D1G_0282: penicillin-binding protein 1A (PBP1a) [K05366; EC 2.4.99.28, 3.4.16.4]
  ING2D1G_0578: cell division protein FtsW [K03588; EC 2.4.99.28]
  ING2D1G_0615: cell cycle protein [K03588; EC 2.4.99.28]
  ING2D1G_0575: stage V sporulation protein D [K08384]
  ftsI (ING2D1G_0616): cell division protein FtsI/penicillin-binding protein [K05364]
  ING2D1G_0160: putative D-alanyl-D-alanine carboxypeptidase [K07258; EC 3.4.16.4]
  ING2D1G_0472: putative transglycosylase [K04478; EC 2.4.99.28]

## Compounds on the reference map, across all species
UDP-N-acetyl-alpha-D-glucosamine; D-Alanine; trans,trans-Farnesyl diphosphate; UDP-N-acetylmuramoyl-L-alanyl-D-glutamate; D-Alanyl-D-alanine; UDP-N-acetylmuramate; UDP-N-acetylmuramoyl-L-alanine; di-trans,poly-cis-Undecaprenyl diphosphate; UDP-N-acetyl-3-(1-carboxyvinyl)-D-glucosamine; UDPMurNAc(oyl-L-Ala-D-gamma-Glu-L-Lys-D-Ala-D-Ala); MurAc(oyl-L-Ala-D-gamma-Glu-L-Lys-D-Ala-D-Ala)-diphospho-undecaprenol; UDP-N-acetylmuramoyl-L-alanyl-gamma-D-glutamyl-meso-2,6-diaminopimelate; UDP-N-acetylmuramoyl-L-alanyl-D-glutamyl-6-carboxy-L-lysyl-D-alanyl-D-alanine; UDP-N-acetylmuramoyl-L-alanyl-gamma-D-glutamyl-L-lysine; Undecaprenyl-diphospho-N-acetylmuramoyl-(N-acetylglucosamine)-L-alanyl-gamma-D-glutamyl-L-lysyl-D-alanyl-D-alanine; Undecaprenyl-diphospho-N-acetylmuramoyl-(N-acetylglucosamine)-L-alanyl-D-isoglutaminyl-L-lysyl-D-alanyl-D-alanine; Undecaprenyl-diphospho-N-acetylmuramoyl-(N-acetylglucosamine)-L-alanyl-D-isoglutaminyl-L-lysyl-(glycyl)5-D-alanyl-D-alanine; Crosslinked peptidoglycan; Undecaprenyl-diphospho-N-acetylmuramoyl-L-alanyl-D-glutamyl-meso-2,6-diaminopimeloyl-D-alanyl-D-alanine; Undecaprenyl-diphospho-N-acetylmuramoyl-(N-acetylglucosamine)-L-alanyl-D-glutamyl-meso-2,6-diaminopimeloyl-D-alanyl-D-alanine; Undecaprenyl-diphospho-N-acetylmuramoyl-(N-acetylglucosamine)-L-alanyl-D-isoglutaminyl-L-lysyl-(glycyl)-D-alanyl-D-alanine; Undecaprenyl-diphospho-N-acetylmuramoyl-(N-acetylglucosamine)-L-alanyl-D-isoglutaminyl-L-lysyl-(glycyl)3-D-alanyl-D-alanine; Undecaprenyl-diphospho-N-acetylmuramoyl-(N-acetylglucosamine)-L-alanyl-gamma-D-glutamyl-L-lysyl-(L-alanyl-L-alanyl)-D-alanyl-D-alanine; Undecaprenyl-diphospho-N-acetylmuramoyl-(N-acetylglucosamine)-L-alanyl-gamma-D-glutamyl-L-lysyl-(L-alanyl)-D-alanyl-D-alanine; di-trans,poly-cis-Undecaprenyl phosphate; di-trans,poly-cis-Undecaprenol; UDP-N-acetyl-alpha-D-muramoyl-L-alanyl-L-glutamate

## Related pathways
  D-Amino acid metabolism; Amino sugar and nucleotide sugar metabolism; Terpenoid backbone biosynthesis
